# RNA degradation - Clarias gariepinus (North African catfish)
KEGG pathway cgar03018
Organism: Clarias gariepinus (North African catfish) (Eukaryotes > Animals > Fishes > Siluriformes)
The steps and any description are KEGG's general ones. This genome's genes are matched to them by orthology.
Class: Genetic Information Processing > Folding, sorting and degradation

Interactions and regulation (reference wiring, genes placed by orthology)
  pan2 binds pan3.
  pabpc1a group (pabpc1a, pabpc1b, pabpc1l, pabpc4, 128508092 [PABPC], 128520990 [PABPC], 128525641 [PABPC], 128527766 [PABPC]) binds btg1 group (btg1, btg2, btg4, tob1b, tob1a, 128510926 [TOB], si:dkey-42i9.4, 128511537 [TOB], 128511544 [TOB], 128511549 [TOB], 128516089 [TOB], si:dkey-79d12.5).
  pabpc1a group activates pan3 by binding.
  pabpc1a group activates cnot8/cnot7.

Genes
  pfkma (128510676): 6-phosphofructokinase 1 [K00850; EC 2.7.1.11]
  pfkpa (128520962): 6-phosphofructokinase 1 [K00850; EC 2.7.1.11]
  pfkla (128524725): 6-phosphofructokinase 1 [K00850; EC 2.7.1.11]
  pfkmb (128526110): 6-phosphofructokinase 1 [K00850; EC 2.7.1.11]
  pfklb (128542799): 6-phosphofructokinase 1 [K00850; EC 2.7.1.11]
  128508159: polyribonucleotide nucleotidyltransferase [K00962; EC 2.7.7.8]
  parn (128507030): poly(A)-specific ribonuclease [K01148; EC 3.1.13.4]
  eno3 (128510005): enolase 1/2/3 [K01689; EC 4.2.1.11]
  eno1a (128510162): enolase 1/2/3 [K01689; EC 4.2.1.11]
  eno2 (128515798): enolase 1/2/3 [K01689; EC 4.2.1.11]
  128517102: enolase 1/2/3 [K01689; EC 4.2.1.11]
  128517161: enolase 1/2/3 [K01689; EC 4.2.1.11]
  eno1b (128526762): enolase 1/2/3 [K01689; EC 4.2.1.11]
  tent4a (128515936): non-canonical poly(A) RNA polymerase PAPD5/7 [K03514; EC 2.7.7.19]
  tent4b (128519001): non-canonical poly(A) RNA polymerase PAPD5/7 [K03514; EC 2.7.7.19]
  128520996: non-canonical poly(A) RNA polymerase PAPD5/7 [K03514; EC 2.7.7.19]
  exosc9 (128508305): exosome complex component RRP45 [K03678]
  exosc2 (128512337): exosome complex component RRP4 [K03679]
  hspa9 (128531683): molecular chaperone DnaK [K04043]
  hspd1 (128524317): chaperonin GroEL [K04077; EC 5.6.1.7]
  exosc1 (128506593): exosome complex component CSL4 [K07573]
  cnot4a (128531668): CCR4-NOT transcription complex subunit 4 [K10643; EC 2.3.2.27]
  cnot4b (128534392): CCR4-NOT transcription complex subunit 4 [K10643; EC 2.3.2.27]
  exosc4 (128521636): exosome complex component RRP41 [K11600]
  pan2 (128510429): PAB-dependent poly(A)-specific ribonuclease subunit 2 [K12571; EC 3.1.13.4]
  pan3 (128514489): PAB-dependent poly(A)-specific ribonuclease subunit 3 [K12572]
  cnot3b (128515839): CCR4-NOT transcription complex subunit 3 [K12580]
  cnot3a (128520256): CCR4-NOT transcription complex subunit 3 [K12580]
  cnot8 (128507117): CCR4-NOT transcription complex subunit 7/8 [K12581]
  cnot7 (128531592): CCR4-NOT transcription complex subunit 7/8 [K12581]
  dcps (128505448): m7GpppX diphosphatase [K12584; EC 3.6.1.59]
  dis3 (128507088): exosome complex exonuclease DIS3/RRP44 [K12585; EC 3.1.13.-]
  exosc8 (128545717): exosome complex component RRP43 [K12586]
  exosc6 (128543125): exosome complex component MTR3 [K12587]
  exosc7 (128519173): exosome complex component RRP42 [K12589]
  exosc5 (128528045): exosome complex component RRP46 [K12590]
  exosc10 (128530817): exosome complex exonuclease RRP6 [K12591; EC 3.1.13.-]
  c1d (128529150): exosome complex protein LRP1 [K12592]
  mphosph6 (128542637): M-phase phosphoprotein 6, animal type [K12593]
  zcchc7 (128508611): protein AIR1/2 [K12597]
  mtrex (128545346): ATP-dependent RNA helicase DOB1 [K12598; EC 5.6.2.6]
  skic2 (128515905): antiviral helicase SKI2 [K12599; EC 5.6.2.6]
  skic3 (128509605): superkiller protein 3 [K12600]
  skic8 (128544427): WD repeat-containing protein 61 [K12602]
  cnot6a (128507852): CCR4-NOT transcription complex subunit 6 [K12603; EC 3.1.13.4]
  cnot6l (128509310): CCR4-NOT transcription complex subunit 6 [K12603; EC 3.1.13.4]
  cnot6b (128531660): CCR4-NOT transcription complex subunit 6 [K12603; EC 3.1.13.4]
  cnot1 (128531508): CCR4-NOT transcription complex subunit 1 [K12604]
  cnot2 (128517970): CCR4-NOT transcription complex subunit 2 [K12605]
  128534394: CCR4-NOT transcription complex subunit 2 [K12605]
  cnot9 (128518762): CCR4-NOT transcription complex subunit 9 [K12606]
  cnot10 (128520121): CCR4-NOT transcription complex subunit 10 [K12607]
  dcp2 (128545628): mRNA-decapping enzyme subunit 2 [K12613; EC 3.6.1.62]
  128515657: ATP-dependent RNA helicase DDX6/DHH1 [K12614; EC 5.6.2.7]
  ddx61 (128520402): ATP-dependent RNA helicase DDX6/DHH1 [K12614; EC 5.6.2.7]
  ddx6 (128527932): ATP-dependent RNA helicase DDX6/DHH1 [K12614; EC 5.6.2.7]
  edc3 (128532307): enhancer of mRNA-decapping protein 3 [K12615]
  edc4 (128527798): enhancer of mRNA-decapping protein 4 [K12616]
  patl1 (128508198): DNA topoisomerase 2-associated protein PAT1 [K12617]
  xrn1 (128513020): 5'-3' exoribonuclease 1 [K12618; EC 3.1.13.-]
  xrn2 (128515186): 5'-3' exoribonuclease 2 [K12619; EC 3.1.13.-]
  lsm1 (128529882): U6 snRNA-associated Sm-like protein LSm1 [K12620]
  lsm2 (128526872): U6 snRNA-associated Sm-like protein LSm2 [K12621]
  lsm3 (128511420): U6 snRNA-associated Sm-like protein LSm3 [K12622]
  lsm4 (128542620): U6 snRNA-associated Sm-like protein LSm4 [K12623]
  lsm5 (128541472): U6 snRNA-associated Sm-like protein LSm5 [K12624]
  lsm6 (128529193): U6 snRNA-associated Sm-like protein LSm6 [K12625]
  lsm7 (128543387): U6 snRNA-associated Sm-like protein LSm7 [K12626]
  lsm8 (128533967): U6 snRNA-associated Sm-like protein LSm8 [K12627]
  128508092: polyadenylate-binding protein [K13126]
  pabpc1a (128516952): polyadenylate-binding protein [K13126]
  pabpc1b (128518820): polyadenylate-binding protein [K13126]
  128520990: polyadenylate-binding protein [K13126]
  128525641: polyadenylate-binding protein [K13126]
  128527766: polyadenylate-binding protein [K13126]
  pabpc1l (128529694): polyadenylate-binding protein [K13126]
  pabpc4 (128536170): polyadenylate-binding protein [K13126]
  dhx36 (128527588): ATP-dependent RNA helicase DHX36 [K14442; EC 5.6.2.6]
  btg1 (128507461): protein Tob/BTG [K14443]
  128510926: protein Tob/BTG [K14443]
  si:dkey-42i9.4 (128511429): protein Tob/BTG [K14443]
  128511537: protein Tob/BTG [K14443]
  128511544: protein Tob/BTG [K14443]
  128511549: protein Tob/BTG [K14443]
  btg2 (128511690): protein Tob/BTG [K14443]
  btg4 (128512490): protein Tob/BTG [K14443]
  128516089: protein Tob/BTG [K14443]
  si:dkey-79d12.5 (128519839): protein Tob/BTG [K14443]
  tob1b (128541701): protein Tob/BTG [K14443]
  tob1a (128544836): protein Tob/BTG [K14443]
  zgc:103759 (128510615): U8 snoRNA-decapping enzyme [K16855; EC 3.6.1.62, 3.6.1.64]
  dis3l (128518266): DIS3-like exonuclease 1 [K18681; EC 3.1.13.-]
